Urea degradation in Hassallia byssoidea VB512170

Class: Nitrogen metabolism. Proteins placed by automatic annotation (unreviewed entries).

Sub-pathway: CO(2) and NH(3) from urea (urease route)
Step 1 of 1: urease (EC 3.5.1.5). Genes: ureC (PI95_005620, A0A846H4L4), ureA (PI95_005600, A0A846H639), ureB (PI95_005605, A0A846H647)
  urea + 2 H2O + H(+) = hydrogencarbonate + 2 NH4(+) [RHEA:20557]
